Organism: Bos taurus. Proteins placed by automatic annotation (unreviewed entries).

Member: 3-hydroxyisobutyrate dehydrogenase (EC 1.1.1.31). Genes: HIBADH (A0A3Q1N443)
  3-hydroxy-2-methylpropanoate + NAD(+) = 2-methyl-3-oxopropanoate + NADH + H(+) [RHEA:17681]
Member: 3-hydroxyisobutyryl-CoA hydrolase (EC 3.1.2.4). Genes: HIBCH (F1MPK4)
  3-hydroxy-2-methylpropanoyl-CoA + H2O = 3-hydroxy-2-methylpropanoate + CoA + H(+) [RHEA:20888]

Pathway: L-valine degradation (amino-acid degradation) in Bos taurus.
